A KEGG organism pathway
Organism: Pseudomonas stagnisoli (Prokaryotes > Bacteria > other Gammaproteobacteria > Pseudomonas)
The steps and any description are KEGG's general ones. This genome's genes are matched to them by orthology.
Only part of this genome's gene assignments is listed here.

[Reactions]
UDP-N-acetyl-alpha-D-glucosamine => UDP-N-acetyl-3-(1-carboxyvinyl)-D-glucosamine. Phosphoenolpyruvate + UDP-N-acetyl-alpha-D-glucosamine <=> UDP-N-acetyl-3-(1-carboxyvinyl)-D-glucosamine + Orthophosphate (R00660, EC 2.5.1.7). Catalysed by UDP-N-acetylglucosamine 1-carboxyvinyltransferase: murA (ACOAPY_17600).

[Other genes on the map]
mrcB (ACOAPY_17280): penicillin-binding protein 1B [K05365; EC 2.4.99.28, 3.4.16.4]
rodA (ACOAPY_18380): peptidoglycan glycosyltransferase [K05837; EC 2.4.99.28]

This pathway is Peptidoglycan biosynthesis - Pseudomonas stagnisoli.
KEGG pathway pstp00550
Class: Metabolism > Glycan biosynthesis and metabolism
